Organism: Aegilops tauschii

Inferred computationally, by protein orthology, from the curated rice pathway; names of forms and residue numbers follow that pathway's proteins.

Steps:

Step 1. coumarinic acid-beta-D-glucoside+H2O->coumarinate+beta-D-glucose
coumarinic acid-beta-D-glucoside + H2O -> coumarinate + beta-D-glucose
Takes place in: cytosol
Enzyme or catalyst: LOC109741565, beta-glucosidase activity (EC 3.2.1.21)
Where:
  coumarinic acid-beta-D-glucoside = 2-(beta-D-glucosyloxy)-cis-cinnamic acid
  coumarinate = 2-(beta-D-glucosyloxy)-cis-cinnamate
  beta-D-glucose = D-glucopyranose

Members (1): LOC109741565

Name of the pathway: Coumarin biosynthesis (via 2-coumarate)
Plant Reactome R-ATA-1119284; GO: coumarin biosynthetic process (GO:0009805)

Part of: Secondary metabolism